Pentose phosphate pathway in Helcococcus sueciensis DSM 17243
Subsystem of EMBL GEMs Helcococcus sueciensis DSM 17243, a genome-scale metabolic model of Helcococcus sueciensis DSM 17243. It holds 10 reactions and 11 genes.
The model file names no subsystems; reactions are grouped by the subsystem or pathway that their identifiers have in BiGG, VMH, KEGG or MetaCyc, so a group may be only a fragment of its pathway.

- 6-Phospho-D-gluconate → 2-Dehydro-3-deoxy-D-gluconate 6-phosphate + H2O in the cytosol. 6-phosphogluconate dehydratase (EC 4.2.1.12), no gene assigned.
- 2-Dehydro-3-deoxy-D-gluconate 6-phosphate → Glyceraldehyde 3-phosphate + Pyruvate in the cytosol. 2-dehydro-3-deoxy-phosphogluconate aldolase (EC 4.1.2.55), encoded by WP_027347888.1.
- Glyceraldehyde 3-phosphate + Sedoheptulose 7-phosphate ⇌ D-Erythrose 4-phosphate + D-Fructose 6-phosphate in the cytosol. Transaldolase (EC 2.2.1.2), encoded by WP_027348157.1.
- D-Erythrose 4-phosphate + D-Xylulose 5-phosphate ⇌ D-Fructose 6-phosphate + Glyceraldehyde 3-phosphate in the cytosol. Transketolase (EC 2.2.1.1), encoded by WP_027347905.1 or (WP_027348161.1 and WP_027348162.1).
- Alpha-D-Ribose 5-phosphate + D-Xylulose 5-phosphate ⇌ Glyceraldehyde 3-phosphate + Sedoheptulose 7-phosphate in the cytosol. Transketolase (EC 2.2.1.1), encoded by WP_027347905.1 or (WP_027348161.1 and WP_027348162.1).
- ATP + Sedoheptulose 7-phosphate → ADP + H+ + Sedoheptulose 1,7-bisphosphate in the cytosol. Phosphofructokinase (s7p) (EC 2.7.1.11), encoded by WP_027348278.1.
- H2O + Sedoheptulose 1,7-bisphosphate → Phosphate + Sedoheptulose 7-phosphate in the cytosol. Sedoheptulose-bisphosphatase (EC 3.1.3.37), no gene assigned.
- D-Glucose 6-phosphate ⇌ Beta D glucose 6 phosphate in the cytosol. Glucose 6 phosphate isomerase (EC 5.3.1.9), encoded by WP_027347635.1.
- Alpha-D-Ribose 5-phosphate ⇌ D-Ribulose 5-phosphate in the cytosol. Ribose-5-phosphate isomerase (EC 5.3.1.6), encoded by WP_027348214.1 or WP_051177408.1.
- D-Ribulose 5-phosphate ⇌ D-Xylulose 5-phosphate in the cytosol. Ribulose 5-phosphate 3-epimerase (EC 5.1.3.1), encoded by WP_027347903.1 or WP_027348198.1.

Genes: WP_027347888.1, WP_027347635.1, WP_027348278.1, WP_027347903.1, WP_027348198.1, WP_027348214.1, WP_051177408.1, WP_027348157.1, WP_027347905.1, WP_027348161.1, WP_027348162.1